Reactions with no subsystem in Prevotella oralis ATCC 33269
Subsystem of AGORA2 Prevotella oralis ATCC 33269, a genome-scale metabolic model of Prevotella oralis ATCC 33269, version 2.01. It holds 1 reaction.

1. biomass302
   0.0030965 10-Formyltetrahydrofolate + 0.0030965 2-Demethylmenaquinone 8 + 0.0030965 5-Methyltetrahydrofolate + 0.0030965 acyl carrier protein + 0.025011 Peptidoglycan polymer (n subunits) + 0.0030965 Adenosylcobalamin + 0.42793 L-alanine + 0.0030965 S-Adenosyl-L-methionine + 0.2467 L-arginine + 0.20083 L-asparagine + 0.20083 L-aspartate + 40.1102 ATP + 0.0030965 calcium(2+) + 0.0030965 Chloride + 0.010648 cardiolipin (tetraoctadecanoyl, n-C18:0) + 0.010648 cardiolipin (14-methyl-hexadecanoyl, anteiso-C17) + 0.010648 cardiolipin (15-methyl-hexadecanoyl, iso-C17) + 0.0030965 Coenzyme A + 0.0030965 Co2+ + 0.025011 core oligosaccharide lipid A + 0.084104 CTP + 0.0030965 Cu2+ + 0.076146 L-cysteine + 0.017896 dATP + 0.014147 dCTP + 0.014147 dGTP + DNA replication + 0.02504 dTDP-L-rhamnose + 0.017896 dTTP + 0.0030965 Flavin adenine dinucleotide oxidized + 0.0030965 Fe2+ + 0.0030965 Fe3+ + 0.21909 L-glutamine + 0.21909 L-glutamate + 0.50987 Glycine + 0.0030965 Reduced glutathione + 0.13541 GTP + 35.5403 Water + 0.079264 L-histidine + 0.2418 L-isoleucine + 0.0030965 potassium + 0.02504 KDO(2)-lipid IV(A) with laurate + 0.37539 L-leucine + 0.28544 L-lysine + 0.1278 L-methionine + 0.0030965 magnesium + 0.0030965 Mn2+ + 0.0030965 Menaquinone 8 + 0.0030965 Nicotinamide adenine dinucleotide + 0.0030965 Nicotinamide adenine dinucleotide phosphate + 0.010648 phosphatidylethanolamine (dioctadecanoyl, n-C18:0) + 0.010648 Phosphatidylethanolamine (14-methyl-hexadecanoyl, anteiso-C17) + 0.010648 Phosphatidylethanolamine (15-methyl-hexadecanoyl, iso-C17) + 0.010648 Phosphatidylglycerol (dioctadecanoyl, n-C18:0) + 0.010648 Phosphatidylglycerol (14-methyl-hexadecanoyl, anteiso-C17) + 0.010648 Phosphatidylglycerol (15-methyl-hexadecanoyl, iso-C17) + 0.15452 L-phenylalanine + 0.0030965 Protoheme + 0.18435 L-proline + Protein biosynthesis + 0.0030965 Putrescine + 0.0030965 Pyridoxal 5-phosphate + 0.0030965 Ubiquinone-8 + 0.0030965 Riboflavin + RNA transcription + 0.17946 L-serine + 0.0030965 Siroheme + 0.0030965 sulfate + 0.0030965 Spermidine + 0.0030965 5,6,7,8-Tetrahydrofolate + 0.0030965 Thiamine diphosphate + 0.21107 L-threonine + 0.047202 L-tryptophan + 0.12068 L-tyrosine + 0.025011 Undecaprenyl diphosphate + 0.090832 UTP + 0.35223 L-valine + 0.0030965 Zinc → 0.025011 Peptidoglycan polymer (n-1 subunits) + 40 ADP + 0.0030965 apoprotein + Produced biomass + 0.0030965 Cobinamide + 0.0030965 5,6-Dimethylbenzimidazole + 40 proton + 39.9969 hydrogenphosphate + 0.4846 Diphosphate  (cytoplasm)